Amino acid biosynthesis

Organism: Oryza glumaepatula
Source: Plant Reactome R-OGU-5655122; GO: amino acid biosynthetic process (GO:0008652)

Inferred computationally, by protein orthology, from the curated rice pathway; names of forms and residue numbers follow that pathway's proteins.

Part of: Amino acid metabolism
Child pathways:
- Alanine biosynthesis III
- Beta-alanine biosynthesis I
- Beta-alanine biosynthesis II
- Beta-alanine biosynthesis III
- Arginine biosynthesis
- Arginine biosynthesis II (acetyl cycle)
- Arginine degradation
- Asparagine biosynthesis
- Asparagine biosynthesis III
- Aspartate biosynthesis I
- Canavanine biosynthesis
- Citrulline biosynthesis
- Cysteine biosynthesis I
- Glutamate biosynthesis I
- Glutamate biosynthesis IV
- Glutamate biosynthesis V
- Glutamine biosynthesis I
- Glycine biosynthesis I
- Histidine biosynthesis I
- Homocysteine biosynthesis
- Homoserine biosynthesis
- Isoleucine biosynthesis from threonine
- Leucine biosynthesis
- Lysine biosynthesis I
- Lysine biosynthesis II
- Lysine biosynthesis VI
- Methionine biosynthesis II
- Ornithine biosynthesis
- Phenylalanine biosynthesis I
- Tryptophan biosynthesis
- Proline biosynthesis I
- Proline biosynthesis V (from arginine)
- Threonine biosynthesis from homoserine
- Valine biosynthesis
- Chorismate biosynthesis
- Glycine betaine biosynthesis III

Members (sub-pathways included) (158): OGLUM01G04220, OGLUM01G04260, OGLUM01G09580, OGLUM01G12620, OGLUM01G12660, OGLUM01G20630, OGLUM01G27740, OGLUM01G28640, OGLUM01G30570, OGLUM01G31290, OGLUM01G33240, OGLUM01G35880, OGLUM01G36130, OGLUM01G43010, OGLUM01G46860, OGLUM01G50280, OGLUM02G01830, OGLUM02G02490, OGLUM02G05300, OGLUM02G06110, OGLUM02G10140, OGLUM02G11440, OGLUM02G11860, OGLUM02G13360, OGLUM02G13390, OGLUM02G15160, OGLUM02G15340, OGLUM02G18120, OGLUM02G20470, OGLUM02G23050, OGLUM02G23410, OGLUM02G23970, OGLUM02G26890, OGLUM02G27090, OGLUM02G28920, OGLUM02G29170, OGLUM02G30090, OGLUM02G30200, OGLUM02G30270, OGLUM02G30350, OGLUM02G32290, OGLUM02G32380, OGLUM02G33160, OGLUM02G34760, OGLUM02G37210, OGLUM03G00360, OGLUM03G01300, OGLUM03G01410, OGLUM03G02010, OGLUM03G02630, OGLUM03G02650, OGLUM03G02850, OGLUM03G07000, OGLUM03G08840, OGLUM03G09040, OGLUM03G10090, OGLUM03G10890, OGLUM03G11540, OGLUM03G12680, OGLUM03G13260, OGLUM03G13630, OGLUM03G13720, OGLUM03G14250, OGLUM03G20610, OGLUM03G23100, OGLUM03G27060, OGLUM03G28010, OGLUM03G32010, OGLUM03G32030, OGLUM03G33040, OGLUM03G33130, OGLUM03G34720, OGLUM03G36300, OGLUM03G37120, OGLUM03G39360, OGLUM03G40870, OGLUM04G00270, OGLUM04G04540, OGLUM04G10260, OGLUM04G11260, OGLUM04G15040, OGLUM04G15100, OGLUM04G16080, OGLUM04G16650, OGLUM04G20180, OGLUM04G20810, OGLUM04G21470, OGLUM04G22420, OGLUM04G25340, OGLUM04G25720, OGLUM04G26870, OGLUM04G28060, OGLUM05G02100, OGLUM05G18450, OGLUM05G20000, OGLUM05G25170, OGLUM05G25390, OGLUM05G26370, OGLUM05G26820, OGLUM05G28210, OGLUM06G02150, OGLUM06G05150, OGLUM06G08510, OGLUM06G11000, OGLUM06G14530, OGLUM06G14820, OGLUM06G19040, OGLUM06G22910, OGLUM06G25290, OGLUM07G02700, OGLUM07G04770, OGLUM07G05440, OGLUM07G10060, OGLUM07G13570, OGLUM07G15690, OGLUM07G22110, OGLUM07G22570, OGLUM07G25040, OGLUM07G27300, OGLUM07G27400, OGLUM08G01730, OGLUM08G02230, OGLUM08G05540, OGLUM08G08340, OGLUM08G12350, OGLUM08G15860, OGLUM08G19480, OGLUM08G24550, OGLUM08G25030, OGLUM09G02930, OGLUM09G05000, OGLUM09G06790, OGLUM09G08100, OGLUM09G12080, OGLUM09G18540, OGLUM09G20610, OGLUM09G20640, OGLUM10G10270, OGLUM10G14240, OGLUM10G16190, OGLUM10G17910, OGLUM10G18880, OGLUM10G18940, OGLUM10G19720, OGLUM11G01430, OGLUM11G02380, OGLUM11G08310, OGLUM11G16310, OGLUM11G18700, OGLUM11G20520, OGLUM12G02020, OGLUM12G03000, OGLUM12G08180, OGLUM12G10180, OGLUM12G18430, OGLUM12G19970, OGLUM12G21000, OGLUM12G21090